Organism: Naegleria gruberi. Proteins placed by automatic annotation (unreviewed entries).

Member: cholesterol 7-desaturase (EC 1.14.19.21). Genes: NAEGRDRAFT_78012 (D2V079), NAEGRDRAFT_78121 (D2V148)
  cholesterol + NADPH + O2 + H(+) = 7-dehydrocholesterol + NADP(+) + 2 H2O [RHEA:45024]
  cholesterol + NADH + O2 + H(+) = 7-dehydrocholesterol + NAD(+) + 2 H2O [RHEA:51644]

Pathway: dafachronic acid biosynthesis (steroid hormone biosynthesis) in Naegleria gruberi.
